Cell Envelope Biosynthesis in Sporomusa sphaeroides DSM 2875
Subsystem of EMBL GEMs Sporomusa sphaeroides DSM 2875, a genome-scale metabolic model of Sporomusa sphaeroides DSM 2875. It holds 94 reactions and 38 genes.
The model file names no subsystems; reactions are grouped by the subsystem or pathway that their identifiers have in BiGG, VMH, KEGG or MetaCyc, so a group may be only a fragment of its pathway.

1. 3-oxoacyl-[acyl-carrier-protein] reductase (n-C4:0), EC 1.1.1.100
   Acetoacetyl-ACP + H+ + NADPH <=> (3R)-3-Hydroxyacyl-[acyl-carrier protein] + NADP+  (cytosol)
   Genes: SPSPH_RS03710 or fabG

2. 3-hydroxyacyl-[acyl-carrier-protein] dehydratase (n-C4:0), EC 4.2.1.58
   (3R)-3-Hydroxyacyl-[acyl-carrier protein] => But-2-enoyl-[acyl-carrier protein] + H2O  (cytosol)
   Genes: fabZ

3. Enoyl-[acyl-carrier-protein] reductase (NADH) (n-C4:0), EC 2.3.1.-
   But-2-enoyl-[acyl-carrier protein] + H+ + NADH => Butyryl-ACP (n-C4:0ACP) + NAD+  (cytosol)
   Genes: WP_075754961.1

4. 3-oxoacyl-[acyl-carrier-protein] synthase (n-C6:0), EC 2.3.1.86
   Butyryl-ACP (n-C4:0ACP) + H+ + Malonyl-[acyl-carrier protein] => 3-Oxohexanoyl-[acyl-carrier protein] + Acyl carrier protein + CO2  (cytosol)
   Genes: SPSPH_RS08290 or fabF

5. 3-oxoacyl-[acyl-carrier-protein] reductase (n-C6:0), EC 2.3.1.86
   3-Oxohexanoyl-[acyl-carrier protein] + H+ + NADPH <=> (R)-3-Hydroxyhexanoyl-[acyl-carrier protein] + NADP+  (cytosol)
   Genes: SPSPH_RS03710 or fabG

6. 3-hydroxyacyl-[acyl-carrier-protein] dehydratase (n-C6:0), EC 4.2.1.59
   (R)-3-Hydroxyhexanoyl-[acyl-carrier protein] => H2O + Trans-Hex-2-enoyl-[acyl-carrier protein]  (cytosol)
   Genes: fabZ

7. Enoyl-[acyl-carrier-protein] reductase (NADH) (n-C6:0), EC 2.3.1.-
   H+ + NADH + Trans-Hex-2-enoyl-[acyl-carrier protein] => Hexanoyl-ACP (n-C6:0ACP) + NAD+  (cytosol)
   Genes: WP_075754961.1

8. 3-oxoacyl-[acyl-carrier-protein] synthase (n-C8:0), EC 2.3.1.86
   H+ + Hexanoyl-ACP (n-C6:0ACP) + Malonyl-[acyl-carrier protein] => 3-Oxooctanoyl-[acyl-carrier protein] + Acyl carrier protein + CO2  (cytosol)
   Genes: SPSPH_RS08290 or fabF

9. 3-oxoacyl-[acyl-carrier-protein] reductase (n-C8:0), EC 2.3.1.86
   3-Oxooctanoyl-[acyl-carrier protein] + H+ + NADPH <=> (R)-3-Hydroxyoctanoyl-[acyl-carrier protein] + NADP+  (cytosol)
   Genes: SPSPH_RS03710 or fabG

10. 3-hydroxyacyl-[acyl-carrier-protein] dehydratase (n-C8:0), EC 4.2.1.59
   (R)-3-Hydroxyoctanoyl-[acyl-carrier protein] => H2O + Trans-Oct-2-enoyl-[acyl-carrier protein]  (cytosol)
   Genes: fabZ

11. Enoyl-[acyl-carrier-protein] reductase (NADH) (n-C8:0), EC 2.3.1.-
   H+ + NADH + Trans-Oct-2-enoyl-[acyl-carrier protein] => NAD+ + Octanoyl-ACP (n-C8:0ACP)  (cytosol)
   Genes: WP_075754961.1

12. 3-oxoacyl-[acyl-carrier-protein] synthase (n-C10:0), EC 2.3.1.86
   H+ + Malonyl-[acyl-carrier protein] + Octanoyl-ACP (n-C8:0ACP) => 3-Oxodecanoyl-[acyl-carrier protein] + Acyl carrier protein + CO2  (cytosol)
   Genes: SPSPH_RS08290 or fabF

13. 3-oxoacyl-[acyl-carrier-protein] reductase (n-C10:0), EC 2.3.1.86
   3-Oxodecanoyl-[acyl-carrier protein] + H+ + NADPH <=> (R)-3-Hydroxydecanoyl-[acyl-carrier protein] + NADP+  (cytosol)
   Genes: SPSPH_RS03710 or fabG

14. 3-hydroxyacyl-[acyl-carrier-protein] dehydratase (n-C10:0), EC 4.2.1.59
   (R)-3-Hydroxydecanoyl-[acyl-carrier protein] => H2O + Trans-Dec-2-enoyl-[acyl-carrier protein]  (cytosol)
   Genes: fabZ

15. Enoyl-[acyl-carrier-protein] reductase (NADH) (n-C10:0), EC 2.3.1.-
   H+ + NADH + Trans-Dec-2-enoyl-[acyl-carrier protein] => Decanoyl-ACP (n-C10:0ACP) + NAD+  (cytosol)
   Genes: WP_075754961.1

16. 3-oxoacyl-[acyl-carrier-protein] synthase (n-C12:0), EC 2.3.1.86
   Decanoyl-ACP (n-C10:0ACP) + H+ + Malonyl-[acyl-carrier protein] => 3-Oxododecanoyl-[acyl-carrier protein] + Acyl carrier protein + CO2  (cytosol)
   Genes: SPSPH_RS08290 or fabF

17. 3-oxoacyl-[acyl-carrier-protein] reductase (n-C12:0), EC 2.3.1.86
   3-Oxododecanoyl-[acyl-carrier protein] + H+ + NADPH <=> (R)-3-Hydroxydodecanoyl-[acyl-carrier protein] + NADP+  (cytosol)
   Genes: SPSPH_RS03710 or fabG

18. 3-hydroxyacyl-[acyl-carrier-protein] dehydratase (n-C12:0), EC 4.2.1.59
   (R)-3-Hydroxydodecanoyl-[acyl-carrier protein] => H2O + Trans-Dodec-2-enoyl-[acyl-carrier protein]  (cytosol)
   Genes: fabZ

19. Enoyl-[acyl-carrier-protein] reductase (NADH) (n-C12:0), EC 2.3.1.-
   H+ + NADH + Trans-Dodec-2-enoyl-[acyl-carrier protein] => Dodecanoyl-ACP (n-C12:0ACP) + NAD+  (cytosol)
   Genes: WP_075754961.1

20. 3-oxoacyl-[acyl-carrier-protein] synthase (n-C14:0), EC 2.3.1.86
   Dodecanoyl-ACP (n-C12:0ACP) + H+ + Malonyl-[acyl-carrier protein] => 3-Oxotetradecanoyl-[acyl-carrier protein] + Acyl carrier protein + CO2  (cytosol)
   Genes: SPSPH_RS08290 or fabF

21. 3-oxoacyl-[acyl-carrier-protein] reductase (n-C14:0), EC 2.3.1.86
   3-Oxotetradecanoyl-[acyl-carrier protein] + H+ + NADPH <=> (R)-3-Hydroxytetradecanoyl-[acyl-carrier protein] + NADP+  (cytosol)
   Genes: SPSPH_RS03710 or fabG

22. 3-hydroxyacyl-[acyl-carrier-protein] dehydratase (n-C14:0), EC 4.2.1.59
   (R)-3-Hydroxytetradecanoyl-[acyl-carrier protein] => H2O + Trans-Tetradec-2-enoyl-[acyl-carrier protein]  (cytosol)
   Genes: fabZ

23. Enoyl-[acyl-carrier-protein] reductase (NADH) (n-C14:0), EC 2.3.1.-
   H+ + NADH + Trans-Tetradec-2-enoyl-[acyl-carrier protein] => Myristoyl-ACP (n-C14:0ACP) + NAD+  (cytosol)
   Genes: WP_075754961.1

24. 3-oxoacyl-[acyl-carrier-protein] synthase (n-C16:0), EC 2.3.1.86
   H+ + Malonyl-[acyl-carrier protein] + Myristoyl-ACP (n-C14:0ACP) => 3-Oxohexadecanoyl-[acyl-carrier protein] + Acyl carrier protein + CO2  (cytosol)
   Genes: SPSPH_RS08290 or fabF

25. 3-oxoacyl-[acyl-carrier-protein] reductase (n-C16:0), EC 2.3.1.86
   3-Oxohexadecanoyl-[acyl-carrier protein] + H+ + NADPH <=> R-3-hydroxypalmitoyl-[acyl-carrier protein] + NADP+  (cytosol)
   Genes: SPSPH_RS03710 or fabG

26. 3-hydroxyacyl-[acyl-carrier-protein] dehydratase (n-C16:0), EC 4.2.1.59
   R-3-hydroxypalmitoyl-[acyl-carrier protein] => H2O + Trans-Hexadec-2-enoyl-[acyl-carrier protein]  (cytosol)
   Genes: fabZ

27. Enoyl-[acyl-carrier-protein] reductase (NADH) (n-C16:0), EC 1.3.1.9
   H+ + NADH + Trans-Hexadec-2-enoyl-[acyl-carrier protein] => NAD+ + Palmitoyl-ACP (n-C16:0ACP)  (cytosol)
   Genes: WP_075754961.1

28. 3-oxoacyl-[acyl-carrier-protein] synthase (n-C18:0), EC 2.3.1.41
   H+ + Malonyl-[acyl-carrier protein] + Palmitoyl-ACP (n-C16:0ACP) => 3-Oxooctadecanoyl-[acyl-carrier protein] + Acyl carrier protein + CO2  (cytosol)
   Genes: SPSPH_RS08290 or fabF

29. 3-oxoacyl-[acyl-carrier-protein] reductase (n-C18:0), EC 1.1.1.100
   3-Oxooctadecanoyl-[acyl-carrier protein] + H+ + NADPH <=> (R)-3-Hydroxyoctadecanoyl-[acyl-carrier protein] + NADP+  (cytosol)
   Genes: SPSPH_RS03710 or fabG

30. 3-hydroxyacyl-[acyl-carrier-protein] dehydratase (n-C18:0), EC 4.2.1.61
   (R)-3-Hydroxyoctadecanoyl-[acyl-carrier protein] => H2O + Trans-octadec-2-enoyl-[acyl-carrier protein]  (cytosol)
   Genes: fabZ

31. Enoyl-[acyl-carrier-protein] reductase (NADH) (n-C18:0), EC 1.3.1.9
   H+ + NADH + Trans-octadec-2-enoyl-[acyl-carrier protein] => NAD+ + Octadecanoyl-ACP (n-C18:0ACP)  (cytosol)
   Genes: WP_075754961.1

32. Acyl-[acyl-carrier-protein] synthetase  (n-C16:0), EC 6.2.1.20
   Acyl carrier protein + ATP + Hexadecanoate (n-C16:0) => AMP + Palmitoyl-ACP (n-C16:0ACP) + Diphosphate  (cytosol)

33. Acyl-[acyl-carrier-protein] synthetase  (n-C16:1)
   Acyl carrier protein + ATP + Hexadecenoate (n-C16:1) => AMP + Cis-hexadec-9-enoyl-[acyl-carrier protein] (n-C16:1) + Diphosphate  (cytosol)

34. 3-oxoacyl-[acyl-carrier-protein] synthase (n-C18:1), EC 2.3.1.179
   H+ + Cis-hexadec-9-enoyl-[acyl-carrier protein] (n-C16:1) + Malonyl-[acyl-carrier protein] => 3-oxo-cis-vacc-11-enoyl-[acyl-carrier protein] + Acyl carrier protein + CO2  (cytosol)
   Genes: SPSPH_RS08290 or fabF

35. 3-oxoacyl-[acyl-carrier-protein] reductase (n-C18:1), EC 1.1.1.100
   3-oxo-cis-vacc-11-enoyl-[acyl-carrier protein] + H+ + NADPH => (R)-3-hydroxy-cis-vacc-11-enoyl-[acyl-carrier protein] + NADP+  (cytosol)
   Genes: SPSPH_RS03710 or fabG

36. 3-hydroxyacyl-[acyl-carrier-protein] dehydratase (n-C18:1), EC 4.2.1.61
   (R)-3-hydroxy-cis-vacc-11-enoyl-[acyl-carrier protein] => H2O + Trans-3-cis-11-vacceoyl-[acyl-carrier protein]  (cytosol)
   Genes: fabZ

37. Enoyl-[acyl-carrier-protein] reductase (NADH) (n-C18:1), EC 1.3.1.9
   H+ + NADH + Trans-3-cis-11-vacceoyl-[acyl-carrier protein] => NAD+ + Cis-octadec-11-enoyl-[acyl-carrier protein] (n-C18:1)  (cytosol)
   Genes: WP_075754961.1

38. Acyl-[acyl-carrier-protein] synthetase  (n-C18:0), EC 6.2.1.20
   Acyl carrier protein + ATP + Octadecanoate (n-C18:0) => AMP + Octadecanoyl-ACP (n-C18:0ACP) + Diphosphate  (cytosol)

39. Trans-2-decenoyl-ACP isomerase
   Trans-Dec-2-enoyl-[acyl-carrier protein] <=> Cis-dec-3-enoyl-[acyl-carrier protein] (n-C10:1)  (cytosol)

40. 3-oxoacyl-[acyl-carrier-protein] synthase (n-C12:1), EC 2.3.1.41
   Cis-dec-3-enoyl-[acyl-carrier protein] (n-C10:1) + H+ + Malonyl-[acyl-carrier protein] => 3-oxo-cis-dodec-5-enoyl-[acyl-carrier protein] + Acyl carrier protein + CO2  (cytosol)
   Genes: SPSPH_RS08290 or fabF

41. 3-oxoacyl-[acyl-carrier-protein] reductase (n-C12:1), EC 1.1.1.100
   3-oxo-cis-dodec-5-enoyl-[acyl-carrier protein] + H+ + NADPH => (R)-3-hydroxy-cis-dodec-5-enoyl-[acyl-carrier protein] + NADP+  (cytosol)
   Genes: SPSPH_RS03710 or fabG

42. 3-hydroxyacyl-[acyl-carrier-protein] dehydratase (n-C12:1), EC 4.2.1.61
   (R)-3-hydroxy-cis-dodec-5-enoyl-[acyl-carrier protein] => H2O + Trans-3-cis-5-dodecenoyl-[acyl-carrier protein]  (cytosol)
   Genes: fabZ

43. Enoyl-[acyl-carrier-protein] reductase (NADH) (n-C12:1), EC 1.3.1.9
   H+ + NADH + Trans-3-cis-5-dodecenoyl-[acyl-carrier protein] => Cis-dodec-5-enoyl-[acyl-carrier protein] (n-C12:1) + NAD+  (cytosol)
   Genes: WP_075754961.1

44. 3-oxoacyl-[acyl-carrier-protein] synthase (n-C14:1), EC 2.3.1.41
   Cis-dodec-5-enoyl-[acyl-carrier protein] (n-C12:1) + H+ + Malonyl-[acyl-carrier protein] => 3-oxo-cis-myristol-7-eoyl-[acyl-carrier protein] + Acyl carrier protein + CO2  (cytosol)
   Genes: SPSPH_RS08290 or fabF

45. 3-oxoacyl-[acyl-carrier-protein] reductase (n-C14:1), EC 1.1.1.100
   3-oxo-cis-myristol-7-eoyl-[acyl-carrier protein] + H+ + NADPH => (R)-3-hydroxy-cis-myristol-7-eoyl-[acyl-carrier protein] + NADP+  (cytosol)
   Genes: SPSPH_RS03710 or fabG

46. 3-hydroxyacyl-[acyl-carrier-protein] dehydratase (n-C14:1), EC 4.2.1.61
   (R)-3-hydroxy-cis-myristol-7-eoyl-[acyl-carrier protein] => H2O + Trans-3-cis-7-myristoleoyl-[acyl-carrier protein]  (cytosol)
   Genes: fabZ

47. Enoyl-[acyl-carrier-protein] reductase (NADH) (n-C14:1), EC 1.3.1.9
   H+ + NADH + Trans-3-cis-7-myristoleoyl-[acyl-carrier protein] => NAD+ + Cis-tetradec-7-enoyl-[acyl-carrier protein] (n-C14:1)  (cytosol)
   Genes: WP_075754961.1

48. 3-oxoacyl-[acyl-carrier-protein] synthase (n-C16:1), EC 2.3.1.41
   H+ + Malonyl-[acyl-carrier protein] + Cis-tetradec-7-enoyl-[acyl-carrier protein] (n-C14:1) => 3-oxo-cis-palm-9-eoyl-[acyl-carrier protein] + Acyl carrier protein + CO2  (cytosol)
   Genes: SPSPH_RS08290 or fabF

49. 3-oxoacyl-[acyl-carrier-protein] reductase (n-C16:1), EC 1.1.1.100
   3-oxo-cis-palm-9-eoyl-[acyl-carrier protein] + H+ + NADPH => (R)-3-hydroxy-cis-palm-9-eoyl-[acyl-carrier protein] + NADP+  (cytosol)
   Genes: SPSPH_RS03710 or fabG

50. 3-hydroxyacyl-[acyl-carrier-protein] dehydratase (n-C16:1), EC 4.2.1.61
   (R)-3-hydroxy-cis-palm-9-eoyl-[acyl-carrier protein] => H2O + Trans-3-cis-9-palmitoleoyl-[acyl-carrier protein]  (cytosol)
   Genes: fabZ

51. Enoyl-[acyl-carrier-protein] reductase (NADH) (n-C16:1), EC 1.3.1.9
   H+ + NADH + Trans-3-cis-9-palmitoleoyl-[acyl-carrier protein] => Cis-hexadec-9-enoyl-[acyl-carrier protein] (n-C16:1) + NAD+  (cytosol)
   Genes: WP_075754961.1

52. D-alanine-D-alanine ligase (reversible), EC 6.3.2.4
   2 D-Alanine + ATP <=> ADP + D-Alanyl-D-alanine + H+ + Phosphate  (cytosol)
   Genes: SPSPH_RS08150

53. UDP-N-acetylmuramoyl-L-alanyl-D-glutamyl-meso-2,6-diaminopimeloyl-D-alanyl-D-alanine synthetase, EC 6.3.2.10
   D-Alanyl-D-alanine + ATP + UDP-N-acetylmuramoyl-L-alanyl-D-gamma-glutamyl-meso-2,6-diaminopimelate => ADP + H+ + Phosphate + UDP-N-acetylmuramoyl-L-alanyl-D-glutamyl-meso-2,6-diaminopimeloyl-D-alanyl-D-alanine  (cytosol)
   Genes: SPSPH_RS08115

54. Phospho-N-acetylmuramoyl-pentapeptide-transferase (meso-2,6-diaminopimelate), EC 2.7.8.13
   Undecaprenyl phosphate + UDP-N-acetylmuramoyl-L-alanyl-D-glutamyl-meso-2,6-diaminopimeloyl-D-alanyl-D-alanine => Undecaprenyl-diphospho-N-acetylmuramoyl-L-alanyl-D-glutamyl-meso-2,6-diaminopimeloyl-D-alanyl-D-alanine + UMP  (cytosol)
   Genes: mraY

55. UDP-N-acetylglucosamine-N-acetylmuramyl-(pentapeptide)pyrophosphoryl-undecaprenol N-acetylglucosamine transferase, EC 2.4.1.227
   UDP-N-acetyl-D-glucosamine + Undecaprenyl-diphospho-N-acetylmuramoyl-L-alanyl-D-glutamyl-meso-2,6-diaminopimeloyl-D-alanyl-D-alanine => H+ + Undecaprenyl-diphospho-N-acetylmuramoyl-(N-acetylglucosamine)-L-ala-D-glu-meso-2,6-diaminopimeloyl-D-ala-D-ala + UDP  (cytosol)
   Genes: murG or WP_083945454.1

56. PBP substrate translocator
   Undecaprenyl-diphospho-N-acetylmuramoyl-(N-acetylglucosamine)-L-ala-D-glu-meso-2,6-diaminopimeloyl-D-ala-D-ala [cytosol] <=> Undecaprenyl-diphospho-N-acetylmuramoyl-(N-acetylglucosamine)-L-ala-D-glu-meso-2,6-diaminopimeloyl-D-ala-D-ala [extracellular space]
   Genes: SPSPH_RS08160

57. Fatty-acid-CoA thioesterase (tetradecanoate), EC 3.1.2.2
   H2O + Tetradecanoyl-CoA (n-C14:0CoA) => CoA + H+ + Tetradecanoate (n-C14:0)  (cytosol)

58. Fatty-acid-CoA thioesterase (octadecenoate)
   H2O + Octadecenoyl-CoA (n-C18:1CoA) => CoA + H+ + Octadecenoate (n-C18:1)  (cytosol)

59. Fatty-acid-CoA thioesterase (hexanoate)
   H2O + Hexanoyl-CoA (n-C6:0CoA) => CoA + H+ + Hexanoate (n-C6:0)  (cytosol)

60. Fatty-acid-CoA thioesterase (octanoate)
   H2O + Octanoyl-CoA (n-C8:0CoA) => CoA + H+ + Octanoate (n-C8:0)  (cytosol)

61. Fatty-acid-CoA ligase (dodecanoate transport via vectoral Co-A coupling)
   ATP [cytosol] + CoA [cytosol] + Dodecanoate (n-C12:0) [periplasm] + H+ [periplasm] => AMP [cytosol] + Dodecanoyl-CoA (n-C12:0CoA) [cytosol] + H+ [cytosol] + Diphosphate [cytosol]

62. Fatty-acid-CoA ligase (tetradecenoate transport via vectoral Co-A coupling)
   ATP [cytosol] + CoA [cytosol] + H+ [periplasm] + Tetradecenoate (n-C14:1) [periplasm] => AMP [cytosol] + H+ [cytosol] + Diphosphate [cytosol] + Tetradecenoyl-CoA (n-C14:1CoA) [cytosol]

63. Fatty-acid-CoA ligase (hexadecenoate transport via vectoral Co-A coupling)
   ATP [cytosol] + CoA [cytosol] + H+ [periplasm] + Hexadecenoate (n-C16:1) [periplasm] => AMP [cytosol] + H+ [cytosol] + Hexadecenoyl-CoA (n-C16:1CoA) [cytosol] + Diphosphate [cytosol]

64. Fatty-acid-CoA thioesterase (hexadecenoate)
   H2O + Hexadecenoyl-CoA (n-C16:1CoA) => CoA + H+ + Hexadecenoate (n-C16:1)  (cytosol)

65. Glucosamine-1-phosphate N-acetyltransferase, EC 2.3.1.157
   Acetyl-CoA + D-Glucosamine 1-phosphate => N-Acetyl-D-glucosamine 1-phosphate + CoA + H+  (cytosol)
   Genes: glmU or SPSPH_RS06270

66. UDP-N-acetylglucosamine diphosphorylase, EC 2.7.7.23
   N-Acetyl-D-glucosamine 1-phosphate + H+ + UTP => Diphosphate + UDP-N-acetyl-D-glucosamine  (cytosol)
   Genes: glmU or SPSPH_RS06270

67. UDP-N-acetylglucosamine 1-carboxyvinyltransferase, EC 2.5.1.7
   Phosphoenolpyruvate + UDP-N-acetyl-D-glucosamine => Phosphate + UDP-N-acetyl-3-O-(1-carboxyvinyl)-D-glucosamine  (cytosol)
   Genes: murA or murA

68. UDP-N-acetylenolpyruvoylglucosamine reductase, EC 1.3.1.98
   H+ + NADPH + UDP-N-acetyl-3-O-(1-carboxyvinyl)-D-glucosamine => NADP+ + UDP-N-acetylmuramate  (cytosol)
   Genes: murB

69. UDP-N-acetylmuramoyl-L-alanine synthetase, EC 6.3.2.8
   L-Alanine + ATP + UDP-N-acetylmuramate => ADP + H+ + Phosphate + UDP-N-acetylmuramoyl-L-alanine  (cytosol)
   Genes: murC

70. UDP-N-acetylmuramoyl-L-alanyl-D-glutamate synthetase, EC 6.3.2.9
   ATP + D-Glutamate + UDP-N-acetylmuramoyl-L-alanine => ADP + H+ + Phosphate + UDP-N-acetylmuramoyl-L-alanyl-D-glutamate  (cytosol)
   Genes: murD

71. UDP-N-acetylmuramoyl-L-alanyl-D-glutamyl-meso-2,6-diaminopimelate synthetase, EC 6.3.2.13
   Meso-2,6-Diaminoheptanedioate + ATP + UDP-N-acetylmuramoyl-L-alanyl-D-glutamate => ADP + H+ + Phosphate + UDP-N-acetylmuramoyl-L-alanyl-D-gamma-glutamyl-meso-2,6-diaminopimelate  (cytosol)
   Genes: SPSPH_RS01270 or SPSPH_RS08110

72. Alpha-D-glucose cytidylyltransferase, EC 2.7.7.33
   CTP + D-Glucose 1-phosphate + H+ <=> Diphosphate + CDP-glucose  (cytosol)

73. CDP glucose 4 6 dehydratase, EC 4.2.1.45
   CDP-glucose => H2O + CDP-4-dehydro-6-deoxy-D-glucose  (cytosol)

74. CDP 4 dehydro 6 deoxyglucose reductase
   H+ + NADH + CDP-4-dehydro-6-deoxy-D-glucose => H2O + NAD+ + CDP-4-dehydro-3-6-dideoxy-D-glucose  (cytosol)

75. CDP abequose synthase
   H+ + NADH + CDP-4-dehydro-3-6-dideoxy-D-glucose => NAD+ + CDP-abequose  (cytosol)

76. Glucose-1-phosphate thymidylyltransferase, EC 2.7.7.24
   DTTP + D-Glucose 1-phosphate + H+ => DTDPglucose + Diphosphate  (cytosol)
   Genes: SPSPH_RS16385 or rfbA

77. DTDPglucose 4,6-dehydratase, EC 4.2.1.46
   DTDPglucose => DTDP-4-dehydro-6-deoxy-D-glucose + H2O  (cytosol)
   Genes: rfbB

78. DTDP-4-dehydrorhamnose 3,5-epimerase, EC 5.1.3.13
   DTDP-4-dehydro-6-deoxy-D-glucose => DTDP-4-dehydro-6-deoxy-L-mannose  (cytosol)
   Genes: rfbC

79. DTDP-4-dehydrorhamnose reductase, EC 1.1.1.133
   DTDP-4-dehydro-6-deoxy-L-mannose + H+ + NADPH => DTDP-L-rhamnose + NADP+  (cytosol)
   Genes: rfbD

80. UTP-glucose-1-phosphate uridylyltransferase (irreversible), EC 2.7.7.9
   D-Glucose 1-phosphate + H+ + UTP => Diphosphate + UDPglucose  (cytosol)
   Genes: galU

81. UDPglucose 6-dehydrogenase, EC 1.1.1.22
   H2O + 2 NAD+ + UDPglucose => 3 H+ + 2 NADH + UDP-D-glucuronate  (cytosol)
   Genes: SPSPH_RS16300

82. Glutamine-fructose-6-phosphate transaminase, EC 2.6.1.16
   D-Fructose 6-phosphate + L-Glutamine => D-Glucosamine 6-phosphate + L-Glutamate  (cytosol)
   Genes: glmS

83. Phosphoglucosamine mutase, EC 5.4.2.10
   D-Glucosamine 1-phosphate <=> D-Glucosamine 6-phosphate  (cytosol)
   Genes: glmM or SPSPH_RS20210

84. Glutamate racemase, EC 5.1.1.3
   D-Glutamate <=> L-Glutamate  (cytosol)
   Genes: murI or murI or murI

85. Mannose-1-phosphate guanylyltransferase (GDP), EC 2.7.7.22
   GDP + H+ + D-Mannose 1-phosphate => GDP-D-mannose + Phosphate  (cytosol)
   Genes: SPSPH_RS16285

86. Murein D,D-carboxypeptidase (murein5px4p) (periplasm), EC 3.4.16.4
   H2O + Two disacharide linked murein units, pentapeptide crosslinked tetrapeptide (A2pm->D-ala) (middle of chain) => D-Alanine + Two disacharide linked murein units, tetrapeptide corsslinked tetrapeptide (A2pm->D-ala) (middle of chain)  (extracellular space)
   Genes: WP_083945538.1

87. Murein D,D-carboxypeptidase (murein5px4px4p) (periplasm), EC 3.4.16.4
   H2O + Three disacharide linked murein units (pentapeptide crosslinked tetrapeptide (A2pm->D-ala) tetrapeptide corsslinked tetrapeptide (A2pm->D-ala)) (middle of chain) => D-Alanine + Three disacharide linked murein units (tetrapeptide crosslinked tetrapeptide (A2pm->D-ala) & tetrapeptide corsslinked tetrapeptide (A2pm->D-ala)) (middle of chain)  (extracellular space)
   Genes: WP_083945538.1

88. Murein D,D-carboxypeptidase (murein5p5p) (periplasm), EC 3.4.16.4
   H2O + Two linked disacharide pentapeptide murein units (uncrosslinked, middle of chain) => D-Alanine + Two linked disacharide pentapeptide and tetrapeptide murein units (uncrosslinked, middle of chain)  (extracellular space)
   Genes: WP_083945538.1

89. Murein D,D-carboxypeptidase (murein5p4p) (periplasm), EC 3.4.16.4
   H2O + Two linked disacharide pentapeptide and tetrapeptide murein units (uncrosslinked, middle of chain) => D-Alanine + Two linked disacharide tetrapeptide murein units (uncrosslinked, middle of chain)  (extracellular space)
   Genes: WP_083945538.1

90. Murein D,D-carboxypeptidase (murein5p3p) (periplasm), EC 3.4.16.4
   H2O + Two linked disacharide pentapeptide and tripeptide murein units (uncrosslinked, middle of chain) => D-Alanine + Two linked disacharide tetrapeptide and tripeptide murein units (uncrosslinked, middle of chain)  (extracellular space)
   Genes: WP_083945538.1

91. Myo-inositol 1-phosphatase, EC 3.1.3.25
   H2O + 1D-myo-Inositol 1-phosphate => Myo-Inositol + Phosphate  (cytosol)
   Genes: SPSPH_RS21155

92. O-antigen Acetyl-Transferase
   Acetyl-CoA + Undecaprenyl diphosphate galactose-rhamnose-mannose-abequose => CoA + Undecaprenyl diphosphate galactose-rhamnose-mannose-abequose-acetyl  (cytosol)

93. Undecaprenyl-diphosphatase
   H2O + Undecaprenyl diphosphate => H+ + Phosphate + Undecaprenyl phosphate  (cytosol)
   Genes: SPSPH_RS02200

94. Undecaprenyl phosphate 4-amino-4-deoxy L-arabinose synthase
   Undecaprenyl phosphate + Uridine 5''-diphospho-{beta}-4-deoxy-4-amino-L-arabinose => Undecaprenyl phosphate-4-amino-4-deoxy-L-arabinose + UDP  (cytosol)
   Genes: SPSPH_RS07665 or SPSPH_RS17125 or WP_083945699.1

Genes: fabZ, SPSPH_RS03710, fabG, SPSPH_RS08290, fabF, SPSPH_RS08150, WP_075754961.1, glmU, SPSPH_RS06270, SPSPH_RS16385, rfbA, galU, glmS, murI, SPSPH_RS16285, WP_083945538.1, SPSPH_RS21155, mraY, glmM, SPSPH_RS20210, rfbC, rfbD, rfbB, SPSPH_RS01270, SPSPH_RS08110, SPSPH_RS08160, murA, murG, WP_083945454.1, murD, murC, murB, SPSPH_RS02200, SPSPH_RS16300, SPSPH_RS08115, SPSPH_RS07665, SPSPH_RS17125, WP_083945699.1